L-threonine degradation via oxydo-reductase pathway in Baia soyae

Class: Amino-acid degradation. Proteins placed by automatic annotation (unreviewed entries).

Sub-pathway: glycine from L-threonine
Step 1 of 2: L-threonine 3-dehydrogenase (EC 1.1.1.103). Genes: tdh (EDD57_10424, A0A4R2RYY0)
  L-threonine + NAD(+) = (2S)-2-amino-3-oxobutanoate + NADH + H(+) [RHEA:13161]
